Pathway: Biotin metabolism - Leucobacter tenebrionis
KEGG pathway ltn00780
Organism: Leucobacter tenebrionis (Prokaryotes > Bacteria > Actinomycetota > Leucobacter)
Genes are placed on KEGG's reference pathway by orthology. The organism may not use every step.
Class: Metabolism > Metabolism of cofactors and vitamins

[Reactions]
- Malonyl-[acp] methyl ester => 3-Ketoglutaryl-[acp] methyl ester. Malonyl-[acp] methyl ester + Malonyl-[acyl-carrier protein] <=> 3-Ketoglutaryl-[acp] methyl ester + CO2 + Acyl-carrier protein (R10115, EC 2.3.1.179). Catalysed by 3-oxoacyl-[acyl-carrier-protein] synthase II: KVY00_01405.
- 3-Ketoglutaryl-[acp] methyl ester => 3-Hydroxyglutaryl-[acp] methyl ester. 3-Ketoglutaryl-[acp] methyl ester + NADPH + H+ <=> 3-Hydroxyglutaryl-[acp] methyl ester + NADP+ (R10116, EC 1.1.1.100). Catalysed by 3-oxoacyl-[acyl-carrier protein] reductase: KVY00_00350, fabG (KVY00_00615), KVY00_08970, KVY00_11425.
- Glutaryl-[acp] methyl ester => 3-Ketopimeloyl-[acp] methyl ester. Glutaryl-[acp] methyl ester + Malonyl-[acyl-carrier protein] <=> 3-Ketopimeloyl-[acp] methyl ester + CO2 + Acyl-carrier protein (R10119, EC 2.3.1.179). Catalysed by 3-oxoacyl-[acyl-carrier-protein] synthase II: KVY00_01405.
- 3-Ketopimeloyl-[acp] methyl ester => 3-Hydroxypimeloyl-[acp] methyl ester. 3-Ketopimeloyl-[acp] methyl ester + NADPH + H+ <=> 3-Hydroxypimeloyl-[acp] methyl ester + NADP+ (R10120, EC 1.1.1.100). Catalysed by 3-oxoacyl-[acyl-carrier protein] reductase: KVY00_00350, fabG, KVY00_08970, KVY00_11425.
- Biotin => Biotinyl-5'-AMP. ATP + Biotin <=> Diphosphate + Biotinyl-5'-AMP (R01074, EC 6.3.4.15). Catalysed by BirA family transcriptional regulator, biotin operon repressor / biotin---[acetyl-CoA-carboxylase] ligase: KVY00_06990.
- Biotinyl-5'-AMP => Holo-[carboxylase]. Biotinyl-5'-AMP + Apo-[carboxylase] <=> AMP + Holo-[carboxylase] (R05145, EC 6.3.4.15). Catalysed by BirA family transcriptional regulator, biotin operon repressor / biotin---[acetyl-CoA-carboxylase] ligase: KVY00_06990.
